# Chromatin organisation > nucleosome remodeling > SWR1 chromatin remodeling complex > SWR1/NuA4-complexes shared module

Organism: Brassica oleracea
Source: MapMan bin assignment (PLAZA 5.0)

Chromatin organisation > nucleosome remodeling > SWR1 chromatin remodeling complex > SWR1/NuA4-complexes shared module > component ARP4 (2):
- BolC5t30372H
- BolC8t49489H

Chromatin organisation > nucleosome remodeling > SWR1 chromatin remodeling complex > SWR1/NuA4-complexes shared module > component YAF9 (2):
BolC7t40898H, BolC7t43408H

Chromatin organisation > nucleosome remodeling > SWR1 chromatin remodeling complex > SWR1/NuA4-complexes shared module > recruitment factor component SWC4 (4):
- BolC4t28751H
- BolC4t25515H
- BolC4t21705H
- BolC4t25516H

Identifier: 12.4.4.7
Parent bin: Chromatin organisation > nucleosome remodeling > SWR1 chromatin remodeling complex
Child terms with annotated genes: Chromatin organisation > nucleosome remodeling > SWR1 chromatin remodeling complex > SWR1/NuA4-complexes shared module > component ARP4 (2); Chromatin organisation > nucleosome remodeling > SWR1 chromatin remodeling complex > SWR1/NuA4-complexes shared module > component YAF9 (2); Chromatin organisation > nucleosome remodeling > SWR1 chromatin remodeling complex > SWR1/NuA4-complexes shared module > recruitment factor component SWC4 (4)
